Lyz1
Organism: Mus musculus (translated from human by orthology)
Identifier: P17897
Protein name: Lysozyme C-1

Regulation collected from pathway and interaction resources:
Ikbkb acts on Lyz1 [PhosphoPoint, SPIKE; PMID 14743216, 17145710]
Cebpa (CCAAT/enhancer-binding protein alpha) activates Lyz1 [SPIKE, Wang; PMID 15676205]
Signalling regulators without a cited paper, each activates Lyz1: Myb, Spi1 [Wang]
Elf4 (ETS-related transcription factor Elf-4) induces transcription of Lyz1 [ExTRI, GEREDB, SIGNOR; PMID 10400620, 10629860, 12151102, 14976184, 15013761, 15504356, 16904644]
Ctnnb1 (Catenin beta-1) induces transcription of Lyz1 [TFactS; PMID 17273793]
Foxp3 (Forkhead box protein P3) regulates transcription of Lyz1 [HTRIdb; PMID 20554955]
Pgr (Progesterone receptor) induces transcription of Lyz1 [ExTRI, NTNU.Curated; PMID 3458241]
Sp1 induces transcription of Lyz1 [ExTRI, TRRUST, DoRothEA confidence D; PMID 15504356]
Yy1 (Transcriptional repressor protein YY1) induces transcription of Lyz1 [ExTRI, NTNU.Curated; PMID 19002874]
Binding partners, no direction known: Ltf [HPRD, SPIKE; PMID 9359845, 16189514]; Lyz1 [HINT, IntAct; PMID 10350481, 10504240, 10556244, 11340658, 11599030, 21408218, 23353684, 24308818, 7990138, 9852096]